Organism: Streptomyces mutabilis. Proteins placed by automatic annotation (unreviewed entries).

Sub-pathway: sn-glycerol 3-phosphate from glycerol
Step 1 of 1: glycerol kinase (EC 2.7.1.30). Genes: glpK (FM21_30785, A0A086MST2), glpK (FM21_09880, A0A086N5H3)
  glycerol + ATP = sn-glycerol 3-phosphate + ADP + H(+) [RHEA:21644]

Pathway: glycerol degradation via glycerol kinase pathway (polyol metabolism) in Streptomyces mutabilis.
